A KEGG organism pathway
Organism: Panulirus ornatus (ornate spiny lobster) (Eukaryotes > Animals > other Arthropods > Crustaceans)
The steps and any description are KEGG's general ones. This genome's genes are matched to them by orthology.
Only part of this genome's gene assignments is listed here.

## Reactions
- Phenylpyruvate <=> L-Phenylalanine. L-Phenylalanine + 2-Oxoglutarate <=> Phenylpyruvate + L-Glutamate (R00694, EC 2.6.1.1, 2.6.1.5). Catalysed by tyrosine aminotransferase: 139755549; aspartate aminotransferase, cytoplasmic: Got1 (139747085); aspartate aminotransferase, mitochondrial: Got2 (139759117).
- Phenylacetaldehyde <=> Phenylacetic acid. Phenylacetaldehyde + NAD+ + H2O <=> Phenylacetic acid + NADH + H+ (R02536, EC 1.2.1.5). Catalysed by aldehyde dehydrogenase (NAD(P)+): 139746628, 139756006.
- Phenylacetaldehyde <=> Phenylacetic acid. Phenylacetaldehyde + NADP+ + H2O <=> Phenylacetic acid + NADPH + H+ (R02537, EC 1.2.1.5). Catalysed by aldehyde dehydrogenase (NAD(P)+): 139746628, 139756006.
- Phenylpyruvate <=> 2-Hydroxy-3-phenylpropenoate (R01378, EC 5.3.2.1). Catalysed by phenylpyruvate tautomerase: 139764296.
- L-Phenylalanine => Phenethylamine. L-Phenylalanine <=> Phenethylamine + CO2 (R00699, EC 4.1.1.28). Catalysed by aromatic-L-amino-acid/L-tryptophan decarboxylase: Ddc (139756288).
- L-Phenylalanine => L-Tyrosine. Tetrahydrobiopterin + L-Phenylalanine + Oxygen <=> Dihydrobiopterin + L-Tyrosine + H2O (R01795, EC 1.14.16.1). Catalysed by phenylalanine-4-hydroxylase: Hn (139752809).

Name of this pathway: Phenylalanine metabolism - Panulirus ornatus (ornate spiny lobster)
KEGG pathway porn00360
Class: Metabolism > Amino acid metabolism
